Organism: Mus musculus (translated from human by orthology)

Regulation collected from pathway and interaction resources:
- Adipoq (Adiponectin) acts on [this gene product] [CellTalkDB, HuRI; PMID 32103204]

Target: Ffar3
Identifier: Q3UFD7
Protein name: Free fatty acid receptor 3